A KEGG organism pathway
Organism: Borrelia crocidurae (Prokaryotes > Bacteria > Spirochaetota > Borrelia)
The steps and any description are KEGG's general ones. This genome's genes are matched to them by orthology.

Genes
* Q7M_99: V/A-type H+/Na+-transporting ATPase subunit A [K02117; EC 7.1.2.2, 7.2.2.1]
* Q7M_98: V/A-type H+/Na+-transporting ATPase subunit B [K02118]
* Q7M_97: V/A-type H+/Na+-transporting ATPase subunit D [K02120]
* Q7M_101: V/A-type H+/Na+-transporting ATPase subunit E [K02121]
* Q7M_96: V/A-type H+/Na+-transporting ATPase subunit I [K02123]
* Q7M_95: V/A-type H+/Na+-transporting ATPase subunit K [K02124]

Name of this pathway: Oxidative phosphorylation - Borrelia crocidurae
KEGG pathway bcw00190
Class: Metabolism > Energy metabolism
